One subsystem of EMBL GEMs Aliifodinibius roseus DSM 21986, a genome-scale metabolic model of Aliifodinibius roseus DSM 21986: 8 reactions and 12 genes.
The model file names no subsystems; reactions are grouped by the subsystem or pathway that their identifiers have in BiGG, VMH, KEGG or MetaCyc, so a group may be only a fragment of its pathway.

- L-Aspartate + ATP <=> 4-Phospho-L-aspartate + ADP in the cytosol. Aspartate kinase (EC 2.7.2.4), encoded by WP_073060101.1 or WP_073064595.1.
- L-Allo-threonine + NADP+ <=> L-2-Amino-3-oxobutanoate + H+ + NADPH in the cytosol. L-allo-threonine dehydrogenase (EC 1.1.1.381), encoded by WP_084088181.1.
- L-Homoserine + NADP+ <=> L-Aspartate 4-semialdehyde + H+ + NADPH in the cytosol. Homoserine dehydrogenase (NADPH) (EC 1.1.1.3), encoded by WP_073058877.1 or WP_073060101.1.
- L-Aspartate 4-semialdehyde + Pyruvate => 2,3-Dihydrodipicolinate + H+ + 2 H2O in the cytosol. Dihydrodipicolinate synthase, encoded by WP_073060107.1 or WP_073060872.1.
- H2O + N-Succinyl-LL-2,6-diaminoheptanedioate => LL-2,6-Diaminoheptanedioate + Succinate in the cytosol. Succinyl-diaminopimelate desuccinylase (EC 3.5.1.18), encoded by WP_073060157.1.
- LL-2,6-Diaminoheptanedioate <=> Meso-2,6-Diaminoheptanedioate in the cytosol. Diaminopimelate epimerase (EC 5.1.1.7), encoded by WP_073060730.1.
- H2O + Succinyl-CoA + 2,3,4,5-Tetrahydrodipicolinate => CoA + N-Succinyl-2-L-amino-6-oxoheptanedioate in the cytosol. Tetrahydrodipicolinate succinylase (EC 2.3.1.117), encoded by WP_073060104.1 or WP_073067665.1.
- H2O + O-Phospho-L-homoserine => Phosphate + L-Threonine in the cytosol. Threonine synthase (EC 4.2.3.1), encoded by WP_073060089.1 or WP_073060535.1.

Subsystem: Threonine and Lysine Metabolism